# Drug metabolism - cytochrome P450 - Rhynchophorus ferrugineus (red palm weevil)
KEGG pathway rfg00982
Organism: Rhynchophorus ferrugineus (red palm weevil) (Eukaryotes > Animals > Insects > Coleoptera)
Genes are placed on KEGG's reference pathway by orthology. The organism may not use every step.
Class: Metabolism > Xenobiotics biodegradation and metabolism

Reactions
  Morphine (BAN) => Morphine-3-glucuronide. Morphine + UDP-glucuronate <=> Morphine-3-glucuronide + UDP (R08262, EC 2.4.1.17). Catalysed by glucuronosyltransferase: 143204687.
  Morphine (BAN) => Morphine-6-glucuronide. Morphine + UDP-glucuronate <=> Morphine-6-glucuronide + UDP (R08263, EC 2.4.1.17). Catalysed by glucuronosyltransferase: 143204687.
  Codeine (USP) => Codeine-6-glucuronide. UDP-glucuronate + Codeine <=> UDP + Codeine-6-glucuronide (R08261, EC 2.4.1.17). Catalysed by glucuronosyltransferase: 143204687.
  Aldophosphamide => Alcophosphamide. Aldophosphamide + NADH + H+ <=> Alcophosphamide + NAD+ (R08281, EC 1.1.1.1). Catalysed by S-(hydroxymethyl)glutathione dehydrogenase / alcohol dehydrogenase: Fdh (143196628).
  Aldophosphamide => Carboxyphosphamide. Aldophosphamide + NAD+ + H2O <=> Carboxyphosphamide + NADH + H+ (R08282, EC 1.2.1.5). Catalysed by aldehyde dehydrogenase (NAD(P)+): 143195071.
  Aldophosphamide => Carboxyphosphamide. Aldophosphamide + NADP+ + H2O <=> Carboxyphosphamide + NADPH + H+ (R08283, EC 1.2.1.5). Catalysed by aldehyde dehydrogenase (NAD(P)+): 143195071.
  2-Phenyl-1,3-propanediol monocarbamate => 3-Carbamoyl-2-phenylpropionaldehyde. 2-Phenyl-1,3-propanediol monocarbamate + NAD+ <=> 3-Carbamoyl-2-phenylpropionaldehyde + NADH + H+ (R08306, EC 1.1.1.1). Catalysed by S-(hydroxymethyl)glutathione dehydrogenase / alcohol dehydrogenase: Fdh.
  3-Carbamoyl-2-phenylpropionaldehyde => 3-Carbamoyl-2-phenylpropionic acid. 3-Carbamoyl-2-phenylpropionaldehyde + NAD+ + H2O <=> 3-Carbamoyl-2-phenylpropionic acid + NADH + H+ (R08307, EC 1.2.1.5). Catalysed by aldehyde dehydrogenase (NAD(P)+): 143195071.
  4-Hydroxy-5-phenyltetrahydro-1,3-oxazin-2-one => 5-Phenyl-1,3-oxazinane-2,4-dione. 4-Hydroxy-5-phenyltetrahydro-1,3-oxazin-2-one + NAD+ <=> 5-Phenyl-1,3-oxazinane-2,4-dione + NADH + H+ (R08310, EC 1.1.1.1). Catalysed by S-(hydroxymethyl)glutathione dehydrogenase / alcohol dehydrogenase: Fdh.
